Thiamine diphosphate biosynthesis in Azospirillum cavernae

Class: Cofactor biosynthesis. Proteins placed by automatic annotation (unreviewed entries).

Sub-pathway: thiamine phosphate from 4-amino-2-methyl-5-diphosphomethylpyrimidine and 4-methyl-5-(2-phosphoethyl)-thiazole
Step 1 of 1: thiamine phosphate synthase (EC 2.5.1.3). Genes: thiE (D3877_03345, A0A418W104)
  4-methyl-5-(2-phosphooxyethyl)-thiazole + 4-amino-2-methyl-5-(diphosphooxymethyl)pyrimidine + H(+) = thiamine phosphate + diphosphate [RHEA:22328]
  2-[(2R,5Z)-2-carboxy-4-methylthiazol-5(2H)-ylidene]ethyl phosphate + 4-amino-2-methyl-5-(diphosphooxymethyl)pyrimidine + 2 H(+) = thiamine phosphate + CO2 + diphosphate [RHEA:47844]
  2-(2-carboxy-4-methylthiazol-5-yl)ethyl phosphate + 4-amino-2-methyl-5-(diphosphooxymethyl)pyrimidine + 2 H(+) = thiamine phosphate + CO2 + diphosphate [RHEA:47848]

Sub-pathway: thiamine diphosphate from thiamine phosphate
Step 1 of 1: thiamine-phosphate kinase (EC 2.7.4.16). Genes: thiL (D3877_19570, A0A418VYJ5)
  thiamine phosphate + ATP = thiamine diphosphate + ADP [RHEA:15913]

Not placed at a step:
Member: phosphomethylpyrimidine synthase (EC 4.1.99.17). Genes: thiC (D3877_09250, A0A418W3V8)
  5-amino-1-(5-phospho-beta-D-ribosyl)imidazole + S-adenosyl-L-methionine = 4-amino-2-methyl-5-(phosphooxymethyl)pyrimidine + CO + 5'-deoxyadenosine + formate + L-methionine + 3 H(+) [RHEA:24840]
Member: thiazole synthase (EC 2.8.1.10). Genes: thiG (D3877_01195, A0A418VZY5)
  [ThiS sulfur-carrier protein]-C-terminal-Gly-aminoethanethioate + 2-iminoacetate + 1-deoxy-D-xylulose 5-phosphate = [ThiS sulfur-carrier protein]-C-terminal Gly-Gly + 2-[(2R,5Z)-2-carboxy-4-methylthiazol-5(2H)-ylidene]ethyl phosphate + 2 H2O + H(+) [RHEA:26297]
Member: aminopyrimidine aminohydrolase (EC 3.5.99.2). Genes: tenA (D3877_20525, A0A418VRV7)
  4-amino-5-aminomethyl-2-methylpyrimidine + H2O = 4-amino-5-hydroxymethyl-2-methylpyrimidine + NH4(+) [RHEA:31799]
  thiamine + H2O = 5-(2-hydroxyethyl)-4-methylthiazole + 4-amino-5-hydroxymethyl-2-methylpyrimidine + H(+) [RHEA:17509]
Other members. Genes: thiD (D3877_21695, A0A418VSG0), thiO (D3877_01185, A0A418W045)
